Organism: Trueperella bialowiezensis. Proteins placed by automatic annotation (unreviewed entries).

Sub-pathway: D-fructose 6-phosphate from N-acetylneuraminate
Step 3 of 5: N-acylglucosamine-6-phosphate 2-epimerase (EC 5.1.3.9). Genes: nanE (NCTC13354_01456, A0A448PFL0)
  an N-acyl-D-glucosamine 6-phosphate = an N-acyl-D-mannosamine 6-phosphate [RHEA:23932]

Pathway: N-acetylneuraminate degradation (amino-sugar metabolism) in Trueperella bialowiezensis.
